Organism: Clostridium thermosuccinogenes. Proteins placed by automatic annotation (unreviewed entries).

Sub-pathway: glycine from L-serine
Step 1 of 1: glycine hydroxymethyltransferase (EC 2.1.2.1). Genes: glyA (CDQ84_07205, A0A2K2FGT4)
  (6R)-5,10-methylene-5,6,7,8-tetrahydrofolate + glycine + H2O = (6S)-5,6,7,8-tetrahydrofolate + L-serine [RHEA:15481]

Pathway: glycine biosynthesis (amino-acid biosynthesis) in Clostridium thermosuccinogenes.
